# Glycosaminoglycan biosynthesis - heparan sulfate / heparin - Pelodiscus sinensis (Chinese soft-shelled turtle)
KEGG pathway pss00534
Organism: Pelodiscus sinensis (Chinese soft-shelled turtle) (Eukaryotes > Animals > Reptiles > Testudines)
Derived from the reference map by orthology, which does not show that the pathway is active here.
Class: Metabolism > Glycan biosynthesis and metabolism

Glycosaminoglycan biosynthesis, linkage tetrasaccharide (module M00057, complete in this genome):
Step 1: [Protein]-L-serine => (Xyl)1 (Ser)1. UDP-D-xylose + [Protein]-L-serine <=> UDP + G00154 (R05925, EC 2.4.2.26). Catalysed by protein xylosyltransferase: XYLT2 (102453154), XYLT1 (102461402).
Step 2: (Xyl)1 (Ser)1 => (Gal)1 (Xyl)1 (Ser)1. UDP-D-galactose + G00154 <=> UDP + G00155 (R05926, EC 2.4.1.133). Catalysed by xylosylprotein 4-beta-galactosyltransferase: B4GALT7 (102455627).
Step 3: (Gal)1 (Xyl)1 (Ser)1 => (Gal)2 (Xyl)1 (Ser)1. UDP-D-galactose + G00155 <=> UDP + G00156 (R05927, EC 2.4.1.134). Catalysed by galactosylxylosylprotein 3-beta-galactosyltransferase: B3GALT6 (102452076).
Step 4: (Gal)2 (Xyl)1 (Ser)1 => (Gal)2 (GlcA)1 (Xyl)1 (Ser)1. UDP-D-glucuronate + G00156 <=> UDP + G00157 (R05928, EC 2.4.1.135). Catalysed by galactosylgalactosylxylosylprotein 3-beta-glucuronosyltransferase 3: B3GAT3 (102460502).

Glycosaminoglycan biosynthesis, heparan sulfate backbone (module M00059, complete in this genome):
Step 1: (Gal)2 (GlcA)1 (Xyl)1 (Ser)1 => (Gal)2 (GlcA)1 (GlcNAc)1 (Xyl)1 (Ser)1. UDP-N-acetyl-D-glucosamine + G00157 <=> UDP + G00162 (R05930, EC 2.4.1.223). Catalysed by alpha-1,4-N-acetylglucosaminyltransferase EXTL2: EXTL2 (102462903); alpha-1,4-N-acetylglucosaminyltransferase EXTL3: EXTL3 (102462577).
Step 2: (Gal)2 (GlcA)1 (GlcNAc)1 (Xyl)1 (Ser)1 => (Gal)2 (GlcA)2 (GlcNAc)1 (Xyl)1 (Ser)1. UDP-D-glucuronate + G00162 <=> UDP + G00163 (R05935, EC 2.4.1.225). Catalysed by glucuronyl/N-acetylglucosaminyl transferase EXT1: EXT1 (102444477); glucuronyl/N-acetylglucosaminyl transferase EXT2: EXT2 (102446763).
Step 3: (Gal)2 (GlcA)2 (GlcNAc)1 (Xyl)1 (Ser)1 => (Gal)2 (GlcA)2 (GlcNAc)2 (Xyl)1 (Ser)1. UDP-N-acetyl-D-glucosamine + G00163 <=> UDP + G00164 (R05936, EC 2.4.1.224). Catalysed by alpha-1,4-N-acetylglucosaminyltransferase EXTL3: EXTL3.

Further reactions:
G00164 + UDP-D-glucuronate <=> G00165 + UDP (R10138, EC 2.4.1.225). Catalysed by glucuronyl/N-acetylglucosaminyl transferase EXT1: EXT1; glucuronyl/N-acetylglucosaminyl transferase EXT2: EXT2.
G00165 + UDP-N-acetyl-D-glucosamine <=> G13062 + UDP (R10139, EC 2.4.1.224). Catalysed by glucuronyl/N-acetylglucosaminyl transferase EXT1: EXT1; glucuronyl/N-acetylglucosaminyl transferase EXT2: EXT2.

Other genes on the map:
102444953: heparan sulfate glucosamine 3-O-sulfotransferase 1-like [K01024; EC 2.8.2.23]
HS3ST1 (102452655): heparan sulfate glucosamine 3-O-sulfotransferase 1 [K01024; EC 2.8.2.23]
102460581: heparan sulfate glucosamine 3-O-sulfotransferase 1-like [K01024; EC 2.8.2.23]
GLCE (102453691): D-glucuronyl C5-epimerase [K01793; EC 5.1.3.17]
HS2ST1 (102445652): heparan sulfate 2-O-sulfotransferase HS2ST1 [K02513; EC 2.8.2.-]
HS6ST1 (102448542): heparan sulfate 6-O-sulfotransferase HS6ST1 [K02514; EC 2.8.2.-]
NDST1 (102457090): bifunctional heparan sulfate N-deacetylase/N-sulfotransferase 1 [K02576; EC 3.5.1.-, 2.8.2.8]
NDST2 (102452785): LOW QUALITY PROTEIN: bifunctional heparan sulfate N-deacetylase/N-sulfotransferase 2 [K02577; EC 3.5.1.-, 2.8.2.8]
102459910: bifunctional heparan sulfate N-deacetylase/N-sulfotransferase 3 isoform X1 [K02578; EC 3.5.1.-, 2.8.2.8]
102456831: bifunctional heparan sulfate N-deacetylase/N-sulfotransferase 4 isoform X1 [K02579; EC 3.5.1.-, 2.8.2.8]
HS3ST2 (102445195): heparan sulfate glucosamine 3-O-sulfotransferase 2 [K07808; EC 2.8.2.29]
HS3ST3B1 (102444803): heparan sulfate glucosamine 3-O-sulfotransferase 3B1 [K07809; EC 2.8.2.30]
102446034: heparan sulfate glucosamine 3-O-sulfotransferase 3B1 [K07809; EC 2.8.2.30]
HS6ST2 (102458246): heparan sulfate 6-O-sulfotransferase HS6ST2 [K08102; EC 2.8.2.-]
HS6ST3 (102458516): heparan sulfate 6-O-sulfotransferase HS6ST3 [K08103; EC 2.8.2.-]
HS3ST5 (102452315): LOW QUALITY PROTEIN: heparan sulfate glucosamine 3-O-sulfotransferase 5 [K08104; EC 2.8.2.23]

Modules complete in this genome:
Glycosaminoglycan biosynthesis, linkage tetrasaccharide (M00057)
Glycosaminoglycan biosynthesis, heparan sulfate backbone (M00059)
